A KEGG organism pathway
Organism: Cicer arietinum (chickpea) (Eukaryotes > Plants > Eudicots > Pea family)
The steps and any description are KEGG's general ones. This genome's genes are matched to them by orthology.

Reaction sequence 1 (genes listed for only part of it)
1. Pyruvate => (R)-2-Methylmalate. Reaction R07399. No gene is listed for this step.
2. (R)-2-Methylmalate <=> 2-Methylmaleate. (R)-2-Methylmalate <=> 2-Methylmaleate + H2O (R03896, EC 4.2.1.35). Catalysed by 3-isopropylmalate/(R)-2-methylmalate dehydratase large subunit: 101494361, 101504264; 3-isopropylmalate/(R)-2-methylmalate dehydratase small subunit: 101505367.
3. 2-Methylmaleate <=> D-erythro-3-Methylmalate. 2-Methylmaleate + H2O <=> D-erythro-3-Methylmalate (R03898, EC 4.2.1.35). Catalysed by 3-isopropylmalate/(R)-2-methylmalate dehydratase large subunit: 101494361, 101504264; 3-isopropylmalate/(R)-2-methylmalate dehydratase small subunit: 101505367.
4. D-erythro-3-Methylmalate <=> 2-Oxobutanoate. 2-Oxobutanoate + CO2 + NADH + H+ <=> D-erythro-3-Methylmalate + NAD+ (R00994, EC 1.1.1.85). Catalysed by 3-isopropylmalate dehydrogenase: 101502483.

Further reactions
- Pyruvate => (S)-2-Acetolactate. (S)-2-Acetolactate + CO2 <=> 2 Pyruvate (R00226, EC 2.2.1.6). Catalysed by acetolactate synthase I/II/III large subunit: 101502668, 101513951; acetolactate synthase I/III small subunit: 101496557, 101497674, 101508152.

This pathway is C5-Branched dibasic acid metabolism - Cicer arietinum (chickpea).
KEGG pathway cam00660
Class: Metabolism > Carbohydrate metabolism
